Selenocysteinyl-tRNA(Sec) biosynthesis in Wolfiporia cocos MD-104 SS10

Class: Aminoacyl-tRNA biosynthesis. Proteins placed by automatic annotation (unreviewed entries).

Other members. Genes: WOLCODRAFT_63625 (A0A2H3JBG5)
